Glycerolipid metabolism in Paramormyrops kingsleyae (part 1 of 2)

Class: Lipid metabolism. Proteins placed by automatic annotation (unreviewed entries).

Member: diacylglycerol kinase (ATP) (EC 2.7.1.107). Genes: ENSPKIG00000020286.1 (A0A3B3Q8C0), ENSPKIG00000001078.1 (A0A3B3R634), ENSPKIG00000004381.1 (A0A3B3RMY3), ENSPKIG00000007052.1 (A0A3B3RYJ5)
  a 1,2-diacyl-sn-glycerol + ATP = a 1,2-diacyl-sn-glycero-3-phosphate + ADP + H(+) [RHEA:10272]
  1,2-di-(9Z-octadecenoyl)-sn-glycerol + ATP = 1,2-di-(9Z-octadecenoyl)-sn-glycero-3-phosphate + ADP + H(+) [RHEA:40327]
Member: diacylglycerol kinase (ATP) (EC 2.7.1.107). Genes: ENSPKIG00000009340.1 (A0A3B3SB22)
  a 1,2-diacyl-sn-glycerol + ATP = a 1,2-diacyl-sn-glycero-3-phosphate + ADP + H(+) [RHEA:10272]
  1,2-di-(9Z-octadecenoyl)-sn-glycerol + ATP = 1,2-di-(9Z-octadecenoyl)-sn-glycero-3-phosphate + ADP + H(+) [RHEA:40327]
  1-octadecanoyl-2-(5Z,8Z,11Z,14Z-eicosatetraenoyl)-sn-glycerol + ATP = 1-octadecanoyl-2-(5Z,8Z,11Z,14Z-eicosatetraenoyl)-sn-glycero-3-phosphate + ADP + H(+) [RHEA:40323]
Member: diacylglycerol kinase (ATP) (EC 2.7.1.107). Genes: ENSPKIG00000021202.1 (A0A3B3QCV7), ENSPKIG00000003632.1 (A0A3B3RHU9), ENSPKIG00000016878.1 (A0A3B3TAJ6)
  a 1,2-diacyl-sn-glycerol + ATP = a 1,2-diacyl-sn-glycero-3-phosphate + ADP + H(+) [RHEA:10272]
  1,2-di-(9Z-octadecenoyl)-sn-glycerol + ATP = 1,2-di-(9Z-octadecenoyl)-sn-glycero-3-phosphate + ADP + H(+) [RHEA:40327]
  1-octadecanoyl-2-(5Z,8Z,11Z,14Z-eicosatetraenoyl)-sn-glycerol + ATP = 1-octadecanoyl-2-(5Z,8Z,11Z,14Z-eicosatetraenoyl)-sn-glycero-3-phosphate + ADP + H(+) [RHEA:40323]
  1,2-didecanoyl-sn-glycerol + ATP = 1,2-didecanoyl-sn-glycero-3-phosphate + ADP + H(+) [RHEA:43428]
Member: diacylglycerol kinase (ATP) (EC 2.7.1.107); alkylglycerol kinase (EC 2.7.1.93). Genes: ENSPKIG00000012653.1 (A0A3B3SQJ7)
  a 1,2-diacyl-sn-glycerol + ATP = a 1,2-diacyl-sn-glycero-3-phosphate + ADP + H(+) [RHEA:10272]
  1,2-di-(9Z-octadecenoyl)-sn-glycerol + ATP = 1,2-di-(9Z-octadecenoyl)-sn-glycero-3-phosphate + ADP + H(+) [RHEA:40327]
  1-octadecanoyl-2-(5Z,8Z,11Z,14Z-eicosatetraenoyl)-sn-glycerol + ATP = 1-octadecanoyl-2-(5Z,8Z,11Z,14Z-eicosatetraenoyl)-sn-glycero-3-phosphate + ADP + H(+) [RHEA:40323]
  1,2-didecanoyl-sn-glycerol + ATP = 1,2-didecanoyl-sn-glycero-3-phosphate + ADP + H(+) [RHEA:43428]
  a 1-O-alkyl-sn-glycerol + ATP = a 1-O-alkyl-sn-glycero-3-phosphate + ADP + H(+) [RHEA:16937]
  1-O-hexadecyl-2-acetyl-sn-glycerol + ATP = 1-O-hexadecyl-2-acetyl-sn-glycero-3-phosphate + ADP + H(+) [RHEA:41676]
  1-O-alkyl-2-acyl-sn-glycerol + ATP = 1-O-alkyl-2-acyl-sn-glycero-3-phosphate + ADP + H(+) [RHEA:44072]
  1-O-hexadecyl-sn-glycerol + ATP = 1-O-hexadecyl-sn-glycero-3-phosphate + ADP + H(+) [RHEA:41672]
  1-O-hexadecyl-2-(5Z,8Z,11Z,14Z-eicosatetraenoyl)-sn-glycerol + ATP = 1-O-hexadecyl-2-(5Z,8Z,11Z,14Z-eicosatetraenoyl)-sn-glycero-3-phosphate + ADP + H(+) [RHEA:40403]
  1-hexadecanoyl-2-(9Z-octadecenoyl)-sn-glycerol + ATP = 1-hexadecanoyl-2-(9Z-octadecenoyl)-sn-glycero-3-phosphate + ADP + H(+) [RHEA:43416]
  1-O-hexadecyl-2-(9Z-octadecenoyl)-sn-glycerol + ATP = 1-O-hexadecyl-2-(9Z-octadecenoyl)-sn-glycero-3-phosphate + ADP + H(+) [RHEA:40407]
  1-hexadecanoyl-2-(5Z,8Z,11Z,14Z-eicosatetraenoyl)-sn-glycerol + ATP = 1-hexadecanoyl-2-(5Z,8Z,11Z,14Z-eicosatetraenoyl)-sn-glycero-3-phosphate + ADP + H(+) [RHEA:40335]
  1-eicosanoyl-2-(5Z,8Z,11Z,14Z)-eicosatetraenoyl-sn-glycerol + ATP = 1-eicosanoyl-2-(5Z,8Z,11Z,14Z)-eicosatetraenoyl-sn-glycero-3-phosphate + ADP + H(+) [RHEA:40331]
  1,2-di-(5Z,8Z,11Z,14Z)-eicosatetraenoyl-sn-glycerol + ATP = 1,2-di-(5Z,8Z,11Z,14Z)-eicosatetraenoyl-sn-glycero-3-phosphate + ADP + H(+) [RHEA:40351]
  1-octadecanoyl-2-(9Z-octadecenoyl)-sn-glycerol + ATP = 1-octadecanoyl-2-(9Z-octadecenoyl)-sn-glycero-3-phosphate + ADP + H(+) [RHEA:43424]
  1-octadecanoyl-2-(4Z,7Z,10Z,13Z,16Z,19Z-docosahexaenoyl)-sn-glycerol + ATP = 1-octadecanoyl-2-(4Z,7Z,10Z,13Z,16Z,19Z-docosahexaenoyl)-sn-glycero-3-phosphate + ADP + H(+) [RHEA:40359]
  1,2-ditetradecanoyl-sn-glycerol + ATP = 1,2-ditetradecanoyl-sn-glycero-3-phosphate + ADP + H(+) [RHEA:43444]
  1-(9Z-octadecenoyl)-2-hexadecanoyl-sn-glycerol + ATP = 1-(9Z)-octadecenoyl-2-hexadecanoyl-sn-glycero-3-phosphate + ADP + H(+) [RHEA:43420]
Member: diacylglycerol kinase (ATP) (EC 2.7.1.107); alkylglycerol kinase (EC 2.7.1.93). Genes: ENSPKIG00000003209.1 (A0A3B3RGM8)
  a 1,2-diacyl-sn-glycerol + ATP = a 1,2-diacyl-sn-glycero-3-phosphate + ADP + H(+) [RHEA:10272]
  1,2-di-(9Z-octadecenoyl)-sn-glycerol + ATP = 1,2-di-(9Z-octadecenoyl)-sn-glycero-3-phosphate + ADP + H(+) [RHEA:40327]
  1-octadecanoyl-2-(5Z,8Z,11Z,14Z-eicosatetraenoyl)-sn-glycerol + ATP = 1-octadecanoyl-2-(5Z,8Z,11Z,14Z-eicosatetraenoyl)-sn-glycero-3-phosphate + ADP + H(+) [RHEA:40323]
  1,2-didecanoyl-sn-glycerol + ATP = 1,2-didecanoyl-sn-glycero-3-phosphate + ADP + H(+) [RHEA:43428]
  1-O-hexadecyl-2-acetyl-sn-glycerol + ATP = 1-O-hexadecyl-2-acetyl-sn-glycero-3-phosphate + ADP + H(+) [RHEA:41676]
  1-O-alkyl-2-acyl-sn-glycerol + ATP = 1-O-alkyl-2-acyl-sn-glycero-3-phosphate + ADP + H(+) [RHEA:44072]
  1-O-hexadecyl-sn-glycerol + ATP = 1-O-hexadecyl-sn-glycero-3-phosphate + ADP + H(+) [RHEA:41672]
  a 1-O-alkyl-sn-glycerol + ATP = a 1-O-alkyl-sn-glycero-3-phosphate + ADP + H(+) [RHEA:16937]
  1-O-hexadecyl-2-(9Z-octadecenoyl)-sn-glycerol + ATP = 1-O-hexadecyl-2-(9Z-octadecenoyl)-sn-glycero-3-phosphate + ADP + H(+) [RHEA:40407]
  1-O-hexadecyl-2-(5Z,8Z,11Z,14Z-eicosatetraenoyl)-sn-glycerol + ATP = 1-O-hexadecyl-2-(5Z,8Z,11Z,14Z-eicosatetraenoyl)-sn-glycero-3-phosphate + ADP + H(+) [RHEA:40403]
  1-hexadecanoyl-2-(9Z-octadecenoyl)-sn-glycerol + ATP = 1-hexadecanoyl-2-(9Z-octadecenoyl)-sn-glycero-3-phosphate + ADP + H(+) [RHEA:43416]
  1,2-di-(5Z,8Z,11Z,14Z)-eicosatetraenoyl-sn-glycerol + ATP = 1,2-di-(5Z,8Z,11Z,14Z)-eicosatetraenoyl-sn-glycero-3-phosphate + ADP + H(+) [RHEA:40351]
  1-hexadecanoyl-2-(5Z,8Z,11Z,14Z-eicosatetraenoyl)-sn-glycerol + ATP = 1-hexadecanoyl-2-(5Z,8Z,11Z,14Z-eicosatetraenoyl)-sn-glycero-3-phosphate + ADP + H(+) [RHEA:40335]
  1-eicosanoyl-2-(5Z,8Z,11Z,14Z)-eicosatetraenoyl-sn-glycerol + ATP = 1-eicosanoyl-2-(5Z,8Z,11Z,14Z)-eicosatetraenoyl-sn-glycero-3-phosphate + ADP + H(+) [RHEA:40331]
  1-octadecanoyl-2-(9Z-octadecenoyl)-sn-glycerol + ATP = 1-octadecanoyl-2-(9Z-octadecenoyl)-sn-glycero-3-phosphate + ADP + H(+) [RHEA:43424]
  1-(9Z-octadecenoyl)-2-hexadecanoyl-sn-glycerol + ATP = 1-(9Z)-octadecenoyl-2-hexadecanoyl-sn-glycero-3-phosphate + ADP + H(+) [RHEA:43420]
  1,2-ditetradecanoyl-sn-glycerol + ATP = 1,2-ditetradecanoyl-sn-glycero-3-phosphate + ADP + H(+) [RHEA:43444]
  1-octadecanoyl-2-(4Z,7Z,10Z,13Z,16Z,19Z-docosahexaenoyl)-sn-glycerol + ATP = 1-octadecanoyl-2-(4Z,7Z,10Z,13Z,16Z,19Z-docosahexaenoyl)-sn-glycero-3-phosphate + ADP + H(+) [RHEA:40359]
Member: diacylglycerol kinase (ATP) (EC 2.7.1.107); alkylglycerol kinase (EC 2.7.1.93). Genes: ENSPKIG00000012653.1 (A0A3B3SR59)
  a 1,2-diacyl-sn-glycerol + ATP = a 1,2-diacyl-sn-glycero-3-phosphate + ADP + H(+) [RHEA:10272]
  1,2-di-(9Z-octadecenoyl)-sn-glycerol + ATP = 1,2-di-(9Z-octadecenoyl)-sn-glycero-3-phosphate + ADP + H(+) [RHEA:40327]
  1-octadecanoyl-2-(5Z,8Z,11Z,14Z-eicosatetraenoyl)-sn-glycerol + ATP = 1-octadecanoyl-2-(5Z,8Z,11Z,14Z-eicosatetraenoyl)-sn-glycero-3-phosphate + ADP + H(+) [RHEA:40323]
  1,2-didecanoyl-sn-glycerol + ATP = 1,2-didecanoyl-sn-glycero-3-phosphate + ADP + H(+) [RHEA:43428]
  1-O-alkyl-2-acyl-sn-glycerol + ATP = 1-O-alkyl-2-acyl-sn-glycero-3-phosphate + ADP + H(+) [RHEA:44072]
  a 1-O-alkyl-sn-glycerol + ATP = a 1-O-alkyl-sn-glycero-3-phosphate + ADP + H(+) [RHEA:16937]
  1-O-hexadecyl-2-acetyl-sn-glycerol + ATP = 1-O-hexadecyl-2-acetyl-sn-glycero-3-phosphate + ADP + H(+) [RHEA:41676]
  1-O-hexadecyl-sn-glycerol + ATP = 1-O-hexadecyl-sn-glycero-3-phosphate + ADP + H(+) [RHEA:41672]
  1-O-hexadecyl-2-(5Z,8Z,11Z,14Z-eicosatetraenoyl)-sn-glycerol + ATP = 1-O-hexadecyl-2-(5Z,8Z,11Z,14Z-eicosatetraenoyl)-sn-glycero-3-phosphate + ADP + H(+) [RHEA:40403]
  1-hexadecanoyl-2-(9Z-octadecenoyl)-sn-glycerol + ATP = 1-hexadecanoyl-2-(9Z-octadecenoyl)-sn-glycero-3-phosphate + ADP + H(+) [RHEA:43416]
  1-O-hexadecyl-2-(9Z-octadecenoyl)-sn-glycerol + ATP = 1-O-hexadecyl-2-(9Z-octadecenoyl)-sn-glycero-3-phosphate + ADP + H(+) [RHEA:40407]
  1-hexadecanoyl-2-(5Z,8Z,11Z,14Z-eicosatetraenoyl)-sn-glycerol + ATP = 1-hexadecanoyl-2-(5Z,8Z,11Z,14Z-eicosatetraenoyl)-sn-glycero-3-phosphate + ADP + H(+) [RHEA:40335]
  1-eicosanoyl-2-(5Z,8Z,11Z,14Z)-eicosatetraenoyl-sn-glycerol + ATP = 1-eicosanoyl-2-(5Z,8Z,11Z,14Z)-eicosatetraenoyl-sn-glycero-3-phosphate + ADP + H(+) [RHEA:40331]
  1,2-di-(5Z,8Z,11Z,14Z)-eicosatetraenoyl-sn-glycerol + ATP = 1,2-di-(5Z,8Z,11Z,14Z)-eicosatetraenoyl-sn-glycero-3-phosphate + ADP + H(+) [RHEA:40351]
  1-octadecanoyl-2-(9Z-octadecenoyl)-sn-glycerol + ATP = 1-octadecanoyl-2-(9Z-octadecenoyl)-sn-glycero-3-phosphate + ADP + H(+) [RHEA:43424]
  1-octadecanoyl-2-(4Z,7Z,10Z,13Z,16Z,19Z-docosahexaenoyl)-sn-glycerol + ATP = 1-octadecanoyl-2-(4Z,7Z,10Z,13Z,16Z,19Z-docosahexaenoyl)-sn-glycero-3-phosphate + ADP + H(+) [RHEA:40359]
  1-(9Z-octadecenoyl)-2-hexadecanoyl-sn-glycerol + ATP = 1-(9Z)-octadecenoyl-2-hexadecanoyl-sn-glycero-3-phosphate + ADP + H(+) [RHEA:43420]
  1,2-ditetradecanoyl-sn-glycerol + ATP = 1,2-ditetradecanoyl-sn-glycero-3-phosphate + ADP + H(+) [RHEA:43444]
Member: diacylglycerol kinase (ATP) (EC 2.7.1.107); ceramide kinase (EC 2.7.1.138); acylglycerol kinase (EC 2.7.1.94). Genes: ENSPKIG00000023869.1 (A0A3B3QNP0)
  a 1,2-diacyl-sn-glycerol + ATP = a 1,2-diacyl-sn-glycero-3-phosphate + ADP + H(+) [RHEA:10272]
  1,2-di-(9Z-octadecenoyl)-sn-glycerol + ATP = 1,2-di-(9Z-octadecenoyl)-sn-glycero-3-phosphate + ADP + H(+) [RHEA:40327]
  1-hexadecanoyl-sn-glycerol + ATP = 1-hexadecanoyl-sn-glycero-3-phosphate + ADP + H(+) [RHEA:43308]
  N-(hexanoyl)sphing-4-enine + ATP = N-hexanoylsphing-4-enine 1-phosphate + ADP + H(+) [RHEA:43312]
  2-(5Z,8Z,11Z,14Z-eicosatetraenoyl)-glycerol + ATP = 2-(5Z,8Z,11Z,14Z-eicosatetraenoyl)-sn-glycero-3-phosphate + ADP + H(+) [RHEA:43316]
  a 1-acyl-sn-glycerol + ATP = a 1-acyl-sn-glycero-3-phosphate + ADP + H(+) [RHEA:33747]
  1-(5Z,8Z,11Z,14Z-eicosatetraenoyl)-sn-glycerol + ATP = 1-(5Z,8Z,11Z,14Z-eicosatetraenoyl)-sn-glycero-3-phosphate + ADP + H(+) [RHEA:43328]
  1-(9Z-octadecenoyl)-sn-glycerol + ATP = 1-(9Z-octadecenoyl)-sn-glycero-3-phosphate + ADP + H(+) [RHEA:41079]
  an N-acylsphing-4-enine + ATP = an N-acylsphing-4-enine 1-phosphate + ADP + H(+) [RHEA:17929]
  a 2-acylglycerol + ATP = a 2-acyl-sn-glycerol 3-phosphate + ADP + H(+) [RHEA:39847]
  a monoacylglycerol + ATP = a monoacyl-sn-glycero-3-phosphate + ADP + H(+) [RHEA:19293]
Member: diacylglycerol O-acyltransferase (EC 2.3.1.20); retinol O-fatty-acyltransferase (EC 2.3.1.76). Genes: ENSPKIG00000019953.1 (A0A3B3Q6Q3)
  all-trans-retinol + hexadecanoyl-CoA = all-trans-retinyl hexadecanoate + CoA [RHEA:38175]
  an acyl-CoA + a 1,2-diacyl-sn-glycerol = a triacyl-sn-glycerol + CoA [RHEA:10868]
  1-O-(9Z-octadecyl)-3-(9Z-octadecenoyl)-glycerol + (9Z)-octadecenoyl-CoA = 1-O-(9Z-octadecenyl)-2,3-di-(9Z-octadecenoyl)glycerol + CoA [RHEA:55344]
  2,3-di-(9Z)-octadecenoyl-sn-glycerol + (9Z)-octadecenoyl-CoA = 1,2,3-tri-(9Z-octadecenoyl)-glycerol + CoA [RHEA:38439]
  1,2-di-(9Z-octadecenoyl)-sn-glycerol + hexadecanoyl-CoA = 1,2-di-(9Z)-octadecenoyl-3-hexadecanoyl-sn-glycerol + CoA [RHEA:38163]
  2-(9Z-octadecenoyl)-glycerol + (9Z)-octadecenoyl-CoA = 1,2-di-(9Z-octadecenoyl)-sn-glycerol + CoA [RHEA:37911]
  1-(9Z-octadecenoyl)-glycerol + (9Z)-octadecenoyl-CoA = 1,2-di-(9Z-octadecenoyl)-glycerol + CoA [RHEA:37915]
  hexadecan-1-ol + hexadecanoyl-CoA = hexadecyl hexadecanoate + CoA [RHEA:38167]
  1,2-di-(9Z-octadecenoyl)-glycerol + (9Z)-octadecenoate + H(+) = 1,2,3-tri-(9Z-octadecenoyl)-glycerol + H2O [RHEA:38379]
  all-trans-retinol + an acyl-CoA = an all-trans-retinyl ester + CoA [RHEA:11488]
  2-(9Z-octadecenoyl)-glycerol + hexadecanoyl-CoA = 1-hexadecanoyl-2-(9Z-octadecenoyl)-sn-glycerol + CoA [RHEA:38071]
  hexadecane-1,2-diol + 2 hexadecanoyl-CoA = 1,2-O,O-dihexadecanoyl-1,2-hexadecanediol + 2 CoA [RHEA:38211]
  1-O-(9Z-octadecenyl)-glycerol + (9Z)-octadecenoyl-CoA = 1-O-(9Z-octadecyl)-3-(9Z-octadecenoyl)-glycerol + CoA [RHEA:55340]
  1-octadecanoyl-2-(5Z,8Z,11Z,14Z-eicosatetraenoyl)-sn-glycerol + (9Z)-octadecenoyl-CoA = 1-octadecanoyl-2-(5Z,8Z,11Z,14Z)-eicosatetraenoyl-3-(9Z)-octadecenoyl-sn-glycerol + CoA [RHEA:38307]
  hexadecane-1,2-diol + hexadecanoyl-CoA = 2-hydroxyhexadecyl hexadecanoate + CoA [RHEA:38171]
  13-cis-retinol + hexadecanoyl-CoA = 13-cis-retinyl hexadecanoate + CoA [RHEA:55296]
  1,3-di-(9Z-octadecenoyl)-glycerol + (9Z)-octadecenoyl-CoA = 1,2,3-tri-(9Z-octadecenoyl)-glycerol + CoA [RHEA:38435]
  1,2-di-(9Z-octadecenoyl)-sn-glycerol + (9Z)-octadecenoyl-CoA = 1,2,3-tri-(9Z-octadecenoyl)-glycerol + CoA [RHEA:38219]
Member: diacylglycerol kinase (ATP) (EC 2.7.1.107). Genes: ENSPKIG00000020286.1 (A0A3B3Q8J1), ENSPKIG00000001078.1 (A0A3B3R690), ENSPKIG00000007052.1 (A0A3B3RZ13), ENSPKIG00000011257.1 (A0A3B3SI43), ENSPKIG00000012019.1 (A0A3B3SNN7)
  1,2-di-(9Z-octadecenoyl)-sn-glycerol + ATP = 1,2-di-(9Z-octadecenoyl)-sn-glycero-3-phosphate + ADP + H(+) [RHEA:40327]
  a 1,2-diacyl-sn-glycerol + ATP = a 1,2-diacyl-sn-glycero-3-phosphate + ADP + H(+) [RHEA:10272]
Member: diacylglycerol kinase (ATP) (EC 2.7.1.107). Genes: ENSPKIG00000003209.1 (A0A3B3RH61)
  1,2-di-(9Z-octadecenoyl)-sn-glycerol + ATP = 1,2-di-(9Z-octadecenoyl)-sn-glycero-3-phosphate + ADP + H(+) [RHEA:40327]
  a 1,2-diacyl-sn-glycerol + ATP = a 1,2-diacyl-sn-glycero-3-phosphate + ADP + H(+) [RHEA:10272]
  1-octadecanoyl-2-(5Z,8Z,11Z,14Z-eicosatetraenoyl)-sn-glycerol + ATP = 1-octadecanoyl-2-(5Z,8Z,11Z,14Z-eicosatetraenoyl)-sn-glycero-3-phosphate + ADP + H(+) [RHEA:40323]
Member: diacylglycerol kinase (ATP) (EC 2.7.1.107). Genes: ENSPKIG00000021202.1 (A0A3B3QB68), ENSPKIG00000003632.1 (A0A3B3RHV0), ENSPKIG00000011754.1 (A0A3B3SKF3)
  1,2-di-(9Z-octadecenoyl)-sn-glycerol + ATP = 1,2-di-(9Z-octadecenoyl)-sn-glycero-3-phosphate + ADP + H(+) [RHEA:40327]
  a 1,2-diacyl-sn-glycerol + ATP = a 1,2-diacyl-sn-glycero-3-phosphate + ADP + H(+) [RHEA:10272]
  1-octadecanoyl-2-(5Z,8Z,11Z,14Z-eicosatetraenoyl)-sn-glycerol + ATP = 1-octadecanoyl-2-(5Z,8Z,11Z,14Z-eicosatetraenoyl)-sn-glycero-3-phosphate + ADP + H(+) [RHEA:40323]
  1,2-didecanoyl-sn-glycerol + ATP = 1,2-didecanoyl-sn-glycero-3-phosphate + ADP + H(+) [RHEA:43428]
Member: diacylglycerol kinase (ATP) (EC 2.7.1.107); alkylglycerol kinase (EC 2.7.1.93). Genes: ENSPKIG00000003209.1 (A0A3B3RI11)
  1,2-di-(9Z-octadecenoyl)-sn-glycerol + ATP = 1,2-di-(9Z-octadecenoyl)-sn-glycero-3-phosphate + ADP + H(+) [RHEA:40327]
  a 1,2-diacyl-sn-glycerol + ATP = a 1,2-diacyl-sn-glycero-3-phosphate + ADP + H(+) [RHEA:10272]
  1-octadecanoyl-2-(5Z,8Z,11Z,14Z-eicosatetraenoyl)-sn-glycerol + ATP = 1-octadecanoyl-2-(5Z,8Z,11Z,14Z-eicosatetraenoyl)-sn-glycero-3-phosphate + ADP + H(+) [RHEA:40323]
  1,2-didecanoyl-sn-glycerol + ATP = 1,2-didecanoyl-sn-glycero-3-phosphate + ADP + H(+) [RHEA:43428]
  a 1-O-alkyl-sn-glycerol + ATP = a 1-O-alkyl-sn-glycero-3-phosphate + ADP + H(+) [RHEA:16937]
  1-O-hexadecyl-sn-glycerol + ATP = 1-O-hexadecyl-sn-glycero-3-phosphate + ADP + H(+) [RHEA:41672]
  1-O-alkyl-2-acyl-sn-glycerol + ATP = 1-O-alkyl-2-acyl-sn-glycero-3-phosphate + ADP + H(+) [RHEA:44072]
  1-O-hexadecyl-2-acetyl-sn-glycerol + ATP = 1-O-hexadecyl-2-acetyl-sn-glycero-3-phosphate + ADP + H(+) [RHEA:41676]
  1-O-hexadecyl-2-(5Z,8Z,11Z,14Z-eicosatetraenoyl)-sn-glycerol + ATP = 1-O-hexadecyl-2-(5Z,8Z,11Z,14Z-eicosatetraenoyl)-sn-glycero-3-phosphate + ADP + H(+) [RHEA:40403]
  1-hexadecanoyl-2-(9Z-octadecenoyl)-sn-glycerol + ATP = 1-hexadecanoyl-2-(9Z-octadecenoyl)-sn-glycero-3-phosphate + ADP + H(+) [RHEA:43416]
  1-O-hexadecyl-2-(9Z-octadecenoyl)-sn-glycerol + ATP = 1-O-hexadecyl-2-(9Z-octadecenoyl)-sn-glycero-3-phosphate + ADP + H(+) [RHEA:40407]
  1-eicosanoyl-2-(5Z,8Z,11Z,14Z)-eicosatetraenoyl-sn-glycerol + ATP = 1-eicosanoyl-2-(5Z,8Z,11Z,14Z)-eicosatetraenoyl-sn-glycero-3-phosphate + ADP + H(+) [RHEA:40331]
  1,2-di-(5Z,8Z,11Z,14Z)-eicosatetraenoyl-sn-glycerol + ATP = 1,2-di-(5Z,8Z,11Z,14Z)-eicosatetraenoyl-sn-glycero-3-phosphate + ADP + H(+) [RHEA:40351]
  1-hexadecanoyl-2-(5Z,8Z,11Z,14Z-eicosatetraenoyl)-sn-glycerol + ATP = 1-hexadecanoyl-2-(5Z,8Z,11Z,14Z-eicosatetraenoyl)-sn-glycero-3-phosphate + ADP + H(+) [RHEA:40335]
  1-octadecanoyl-2-(4Z,7Z,10Z,13Z,16Z,19Z-docosahexaenoyl)-sn-glycerol + ATP = 1-octadecanoyl-2-(4Z,7Z,10Z,13Z,16Z,19Z-docosahexaenoyl)-sn-glycero-3-phosphate + ADP + H(+) [RHEA:40359]
  1-octadecanoyl-2-(9Z-octadecenoyl)-sn-glycerol + ATP = 1-octadecanoyl-2-(9Z-octadecenoyl)-sn-glycero-3-phosphate + ADP + H(+) [RHEA:43424]
  1,2-ditetradecanoyl-sn-glycerol + ATP = 1,2-ditetradecanoyl-sn-glycero-3-phosphate + ADP + H(+) [RHEA:43444]
  1-(9Z-octadecenoyl)-2-hexadecanoyl-sn-glycerol + ATP = 1-(9Z)-octadecenoyl-2-hexadecanoyl-sn-glycero-3-phosphate + ADP + H(+) [RHEA:43420]
Member: diacylglycerol kinase (ATP) (EC 2.7.1.107); alkylglycerol kinase (EC 2.7.1.93). Genes: ENSPKIG00000012653.1 (A0A3B3SS19)
  1,2-di-(9Z-octadecenoyl)-sn-glycerol + ATP = 1,2-di-(9Z-octadecenoyl)-sn-glycero-3-phosphate + ADP + H(+) [RHEA:40327]
  a 1,2-diacyl-sn-glycerol + ATP = a 1,2-diacyl-sn-glycero-3-phosphate + ADP + H(+) [RHEA:10272]
  1-octadecanoyl-2-(5Z,8Z,11Z,14Z-eicosatetraenoyl)-sn-glycerol + ATP = 1-octadecanoyl-2-(5Z,8Z,11Z,14Z-eicosatetraenoyl)-sn-glycero-3-phosphate + ADP + H(+) [RHEA:40323]
  1,2-didecanoyl-sn-glycerol + ATP = 1,2-didecanoyl-sn-glycero-3-phosphate + ADP + H(+) [RHEA:43428]
  a 1-O-alkyl-sn-glycerol + ATP = a 1-O-alkyl-sn-glycero-3-phosphate + ADP + H(+) [RHEA:16937]
  1-O-alkyl-2-acyl-sn-glycerol + ATP = 1-O-alkyl-2-acyl-sn-glycero-3-phosphate + ADP + H(+) [RHEA:44072]
  1-O-hexadecyl-sn-glycerol + ATP = 1-O-hexadecyl-sn-glycero-3-phosphate + ADP + H(+) [RHEA:41672]
  1-O-hexadecyl-2-acetyl-sn-glycerol + ATP = 1-O-hexadecyl-2-acetyl-sn-glycero-3-phosphate + ADP + H(+) [RHEA:41676]
  1-O-hexadecyl-2-(5Z,8Z,11Z,14Z-eicosatetraenoyl)-sn-glycerol + ATP = 1-O-hexadecyl-2-(5Z,8Z,11Z,14Z-eicosatetraenoyl)-sn-glycero-3-phosphate + ADP + H(+) [RHEA:40403]
  1-hexadecanoyl-2-(9Z-octadecenoyl)-sn-glycerol + ATP = 1-hexadecanoyl-2-(9Z-octadecenoyl)-sn-glycero-3-phosphate + ADP + H(+) [RHEA:43416]
  1-O-hexadecyl-2-(9Z-octadecenoyl)-sn-glycerol + ATP = 1-O-hexadecyl-2-(9Z-octadecenoyl)-sn-glycero-3-phosphate + ADP + H(+) [RHEA:40407]
  1-hexadecanoyl-2-(5Z,8Z,11Z,14Z-eicosatetraenoyl)-sn-glycerol + ATP = 1-hexadecanoyl-2-(5Z,8Z,11Z,14Z-eicosatetraenoyl)-sn-glycero-3-phosphate + ADP + H(+) [RHEA:40335]
  1-eicosanoyl-2-(5Z,8Z,11Z,14Z)-eicosatetraenoyl-sn-glycerol + ATP = 1-eicosanoyl-2-(5Z,8Z,11Z,14Z)-eicosatetraenoyl-sn-glycero-3-phosphate + ADP + H(+) [RHEA:40331]
  1,2-di-(5Z,8Z,11Z,14Z)-eicosatetraenoyl-sn-glycerol + ATP = 1,2-di-(5Z,8Z,11Z,14Z)-eicosatetraenoyl-sn-glycero-3-phosphate + ADP + H(+) [RHEA:40351]
  1,2-ditetradecanoyl-sn-glycerol + ATP = 1,2-ditetradecanoyl-sn-glycero-3-phosphate + ADP + H(+) [RHEA:43444]
  1-octadecanoyl-2-(4Z,7Z,10Z,13Z,16Z,19Z-docosahexaenoyl)-sn-glycerol + ATP = 1-octadecanoyl-2-(4Z,7Z,10Z,13Z,16Z,19Z-docosahexaenoyl)-sn-glycero-3-phosphate + ADP + H(+) [RHEA:40359]
  1-(9Z-octadecenoyl)-2-hexadecanoyl-sn-glycerol + ATP = 1-(9Z)-octadecenoyl-2-hexadecanoyl-sn-glycero-3-phosphate + ADP + H(+) [RHEA:43420]
  1-octadecanoyl-2-(9Z-octadecenoyl)-sn-glycerol + ATP = 1-octadecanoyl-2-(9Z-octadecenoyl)-sn-glycero-3-phosphate + ADP + H(+) [RHEA:43424]
Member: diacylglycerol kinase (ATP) (EC 2.7.1.107); alkylglycerol kinase (EC 2.7.1.93). Genes: ENSPKIG00000016878.1 (A0A3B3TBD1)
  1,2-di-(9Z-octadecenoyl)-sn-glycerol + ATP = 1,2-di-(9Z-octadecenoyl)-sn-glycero-3-phosphate + ADP + H(+) [RHEA:40327]
  a 1,2-diacyl-sn-glycerol + ATP = a 1,2-diacyl-sn-glycero-3-phosphate + ADP + H(+) [RHEA:10272]
  1-octadecanoyl-2-(5Z,8Z,11Z,14Z-eicosatetraenoyl)-sn-glycerol + ATP = 1-octadecanoyl-2-(5Z,8Z,11Z,14Z-eicosatetraenoyl)-sn-glycero-3-phosphate + ADP + H(+) [RHEA:40323]
  1,2-didecanoyl-sn-glycerol + ATP = 1,2-didecanoyl-sn-glycero-3-phosphate + ADP + H(+) [RHEA:43428]
  a 1-O-alkyl-sn-glycerol + ATP = a 1-O-alkyl-sn-glycero-3-phosphate + ADP + H(+) [RHEA:16937]
  1-O-alkyl-2-acyl-sn-glycerol + ATP = 1-O-alkyl-2-acyl-sn-glycero-3-phosphate + ADP + H(+) [RHEA:44072]
  1-O-hexadecyl-sn-glycerol + ATP = 1-O-hexadecyl-sn-glycero-3-phosphate + ADP + H(+) [RHEA:41672]
  1-O-hexadecyl-2-acetyl-sn-glycerol + ATP = 1-O-hexadecyl-2-acetyl-sn-glycero-3-phosphate + ADP + H(+) [RHEA:41676]
  1-O-hexadecyl-2-(5Z,8Z,11Z,14Z-eicosatetraenoyl)-sn-glycerol + ATP = 1-O-hexadecyl-2-(5Z,8Z,11Z,14Z-eicosatetraenoyl)-sn-glycero-3-phosphate + ADP + H(+) [RHEA:40403]
  1-hexadecanoyl-2-(9Z-octadecenoyl)-sn-glycerol + ATP = 1-hexadecanoyl-2-(9Z-octadecenoyl)-sn-glycero-3-phosphate + ADP + H(+) [RHEA:43416]
  1-O-hexadecyl-2-(9Z-octadecenoyl)-sn-glycerol + ATP = 1-O-hexadecyl-2-(9Z-octadecenoyl)-sn-glycero-3-phosphate + ADP + H(+) [RHEA:40407]
  2-(9Z-octadecenoyl)-glycerol + ATP = 2-(9Z-octadecenoyl)-sn-glycero-3-phosphate + ADP + H(+) [RHEA:63328]
  1,2-dihexadecanoyl-sn-glycerol + ATP = 1,2-dihexadecanoyl-sn-glycero-3-phosphate + ADP + H(+) [RHEA:63324]
